Ether lipid biosynthesis in Caenorhabditis tropicalis

Class: Glycerolipid metabolism. Proteins placed by automatic annotation (unreviewed entries).

Member: alkylglycerone-phosphate synthase (EC 2.5.1.26). Genes: A0A1I7UK18
  a long chain fatty alcohol + a 1-acylglycerone 3-phosphate = a 1-O-alkylglycerone 3-phosphate + a long-chain fatty acid + H(+) [RHEA:36171]
